CTP biosynthesis via de novo pathway in Dracunculus medinensis

Class: Pyrimidine metabolism. Proteins placed by automatic annotation (unreviewed entries).

Sub-pathway: CTP from UDP
Step 2 of 2: CTP synthase (glutamine hydrolyzing) (EC 6.3.4.2). Genes: DME_LOCUS10264 (A0A158Q5S7)
  UTP + L-glutamine + ATP + H2O = CTP + L-glutamate + ADP + phosphate + 2 H(+) [RHEA:26426]
